MapMan bin: Multi-process regulation > Rop-GTPase regulatory system > ROP GTPase effector activities
Species: Beta vulgaris
Database: MapMan bin assignment (PLAZA 5.0)
Identifier: 27.4.5
Parent bin: Multi-process regulation > Rop-GTPase regulatory system
Child terms with annotated genes: Multi-process regulation > Rop-GTPase regulatory system > ROP GTPase effector activities > GTPase effector (RIP) (3); Multi-process regulation > Rop-GTPase regulatory system > ROP GTPase effector activities > GTPase effector (RIC) (4); Multi-process regulation > Rop-GTPase regulatory system > ROP GTPase effector activities > GTPase effector (BDR) (4)

Multi-process regulation > Rop-GTPase regulatory system > ROP GTPase effector activities > GTPase effector (RIP) (3):
EL10Ac4g08490, EL10Ac7g17354, EL10Ac9g22420

Multi-process regulation > Rop-GTPase regulatory system > ROP GTPase effector activities > GTPase effector (RIC) (4):
EL10Ac3g04984, EL10Ac3g07394, EL10Ac8g20002, EL10Ac4g09973

Multi-process regulation > Rop-GTPase regulatory system > ROP GTPase effector activities > GTPase effector (BDR) (4):
EL10Ac2g04758, EL10Ac4g08381, EL10Ac6g14929, EL10As7g23818
